Lipid metabolism > lipid A biosynthesis > UDP-3-O-(3-hydroxymyristoyl)glucosamine N-acyltransferase (LpxD)
Brassica rapa, MapMan bin assignment (PLAZA 5.0)

Identifier: 5.6.3
Parent bin: Lipid metabolism > lipid A biosynthesis

Genes assigned to this bin (1):
- BraA09t38127Z
